Purine salvage in Stygiolobus azoricus FC6

Genome GCF_009729035.1 (Crenarchaeota); 3 of 5 orthologous groups present.

- XapA, Purine nucleoside phosphorylase (COG0005; EC 2.4.2.1): D1868_RS10430 (WP_156007817.1, 270 aa)
- Apt, Adenine/guanine phosphoribosyltransferases (COG0503; EC 2.4.2.7): D1868_RS01730 (WP_231112422.1, 243 aa)
- Hpt1, Hypoxanthine phosphoribosyltransferase (COG2236; EC  2.4.2.8;EC 2.4.2.22): D1868_RS07915 (WP_156007191.1, 178 aa), D1868_RS10435 (WP_156007818.1, 206 aa)
Not found in this genome: DeoD (COG0813), HptA (COG0634)
